A KEGG organism pathway
Organism: Neptunomonas concharum (Prokaryotes > Bacteria > other Gammaproteobacteria > Neptunomonas)
Projected from a reference pathway through KEGG orthologs, so not all of it need apply to this organism.

[Reaction sequence 1]
(1) L-Serine => O-Acetyl-L-serine. L-Serine + Acetyl-CoA <=> O-Acetyl-L-serine + CoA (R00586, EC 2.3.1.30). Catalysed by serine O-acetyltransferase: cysE (F0U83_02245).
(2) O-Acetyl-L-serine + Hydrogen sulfide => L-Cysteine. O-Acetyl-L-serine + Hydrogen sulfide <=> L-Cysteine + Acetate (R00897, EC 2.5.1.47). Catalysed by cysteine synthase: cysK (F0U83_04725).

[Reaction sequence 2]
(1) Sulfate <=> Adenylyl sulfate. ATP + Sulfate <=> Diphosphate + Adenylyl sulfate (R00529, EC 2.7.7.4). Catalysed by bifunctional enzyme CysN/CysC: cysN (F0U83_03675); sulfate adenylyltransferase subunit 1: cysN (F0U83_04840); sulfate adenylyltransferase subunit 2: cysD (F0U83_03680), cysD (F0U83_04845).
(2) Adenylyl sulfate => 3'-Phosphoadenylyl sulfate. ATP + Adenylyl sulfate <=> ADP + 3'-Phosphoadenylyl sulfate (R00509, EC 2.7.1.25). Catalysed by bifunctional enzyme CysN/CysC: cysN.
(3) 3'-Phosphoadenylyl sulfate => Sulfite. Thioredoxin + 3'-Phosphoadenylyl sulfate <=> Thioredoxin disulfide + Sulfite + Adenosine 3',5'-bisphosphate (R02021, EC 1.8.4.8). Catalysed by phosphoadenosine phosphosulfate reductase: F0U83_04865.
(4) Sulfite <=> Hydrogen sulfide. Hydrogen sulfide + 3 NADP+ + 3 H2O <=> Sulfite + 3 NADPH + 3 H+ (R00858, EC 1.8.1.2). Catalysed by sulfite reductase (NADPH) hemoprotein beta-component: F0U83_04855.

[Reaction sequence 3 (genes listed for only part of it)]
(1) S,S-Dimethyl-beta-propiothetin => 3-(Methylthio)propanoate. Reaction R10333. No gene is listed for this step.
(2) 3-(Methylthio)propanoate => 3-(Methylthio)propanoyl-CoA. ATP + 3-(Methylthio)propanoate + CoA <=> AMP + Diphosphate + 3-(Methylthio)propanoyl-CoA (R10820, EC 6.2.1.44). Catalysed by 3-(methylthio)propionyl---CoA ligase: F0U83_08585, F0U83_16295.
(3) 3-(Methylthio)propanoyl-CoA => 3-(Methylthio)acryloyl-CoA. 3-(Methylthio)propanoyl-CoA + Acceptor <=> 3-(Methylthio)acryloyl-CoA + Reduced acceptor (R11130, EC 1.3.99.41). Catalysed by 3-(methylsulfanyl)propanoyl-CoA dehydrogenase: F0U83_08570, F0U83_14070, F0U83_14315.
(4) 3-(Methylthio)acryloyl-CoA => Methanethiol + Acetaldehyde. Reaction R10936. No gene is listed for this step.

[Further reactions]
- Thiosulfate => Sulfate. Thiosulfate + 5 H2O + 8 Ferricytochrome c <=> 2 Sulfate + 8 Ferrocytochrome c + 10 H+ (R10151). Catalysed by L-cysteine S-thiosulfotransferase: soxA (F0U83_06370); L-cysteine S-thiosulfotransferase: soxX (F0U83_06355); S-sulfosulfanyl-L-cysteine sulfohydrolase: soxB (F0U83_06380); sulfane dehydrogenase subunit SoxC: soxC (F0U83_06345); sulfur-oxidizing protein SoxY: F0U83_00570, soxY (F0U83_06360); sulfur-oxidizing protein SoxZ: soxZ (F0U83_06365); S-disulfanyl-L-cysteine oxidoreductase SoxD: F0U83_06350.
- 3'-Phosphoadenylyl sulfate => Adenylyl sulfate. 3'-Phosphoadenylyl sulfate + H2O <=> Adenylyl sulfate + Orthophosphate (R00508, EC 3.1.3.7). Catalysed by 3'(2'), 5'-bisphosphate nucleotidase: cysQ (F0U83_03690).
- O-Succinyl-L-homoserine + Hydrogen sulfide => Succinate + L-Homocysteine. O-Succinyl-L-homoserine + Hydrogen sulfide <=> L-Homocysteine + Succinate (R01288, EC 2.5.1.-). Catalysed by O-succinylhomoserine sulfhydrylase: F0U83_09630.
- Hydrogen sulfide => Polysulfide. n Hydrogen sulfide + n Quinone <=> Polysulfide + n Hydroquinone (R10152, EC 1.8.5.4). Catalysed by sulfide:quinone oxidoreductase: F0U83_08535, F0U83_09485.
- Thiosulfate => Sulfite. Thiosulfate + Cyanide ion <=> Sulfite + Thiocyanate (R01931, EC 2.8.1.1). Catalysed by thiosulfate/3-mercaptopyruvate sulfurtransferase: F0U83_04705, F0U83_13695; thiosulfate sulfurtransferase: glpE (F0U83_03775).
- L-Homoserine => O-Succinyl-L-homoserine. Succinyl-CoA + L-Homoserine <=> CoA + O-Succinyl-L-homoserine (R01777, EC 2.3.1.46). Catalysed by homoserine O-acetyltransferase/O-succinyltransferase: F0U83_01430.

This pathway is Sulfur metabolism - Neptunomonas concharum.
KEGG pathway ncu00920
Class: Metabolism > Energy metabolism

[Modules complete in this genome]
- Cysteine biosynthesis, serine => cysteine (M00021)
- Sulfur oxidation, SOX system, thiosulfate => sulfate (M00595)
